Thiamine diphosphate biosynthesis in Roseateles depolymerans

Class: Cofactor biosynthesis. Proteins placed by automatic annotation (unreviewed entries).

Sub-pathway: thiamine diphosphate from thiamine phosphate
Step 1 of 1: thiamine-phosphate kinase (EC 2.7.4.16). Genes: thiL (RD2015_4577, A0A0U3MXA7)
  thiamine phosphate + ATP = thiamine diphosphate + ADP [RHEA:15913]

Not placed at a step:
Member: phosphomethylpyrimidine synthase (EC 4.1.99.17). Genes: thiC (RD2015_4362, A0A0U3N3P7)
  5-amino-1-(5-phospho-beta-D-ribosyl)imidazole + S-adenosyl-L-methionine = 4-amino-2-methyl-5-(phosphooxymethyl)pyrimidine + CO + 5'-deoxyadenosine + formate + L-methionine + 3 H(+) [RHEA:24840]
Member: thiazole synthase (EC 2.8.1.10). Genes: thiG (RD2015_4365, A0A0U3LUR0)
  [ThiS sulfur-carrier protein]-C-terminal-Gly-aminoethanethioate + 2-iminoacetate + 1-deoxy-D-xylulose 5-phosphate = [ThiS sulfur-carrier protein]-C-terminal Gly-Gly + 2-[(2R,5Z)-2-carboxy-4-methylthiazol-5(2H)-ylidene]ethyl phosphate + 2 H2O + H(+) [RHEA:26297]
Other members. Genes: RD2015_4366 (A0A0U3CJM5), RD2015_4132 (A0A0U3E5J9)
